A KEGG organism pathway
Organism: Candidatus Ponderosibacter sp. Uisw_141_02 (Prokaryotes > Bacteria > Alphaproteobacteria > Ponderosibacter)
Projected from a reference pathway through KEGG orthologs, so not all of it need apply to this organism.
Only part of this genome's gene assignments is listed here.

[Genes]
dnaK (ABXT40_11555): molecular chaperone DnaK [K04043]
groL (ABXT40_10675): chaperonin GroEL [K04077; EC 5.6.1.7]

Name of this pathway: Integrated stress response (ISR) signaling pathway - Candidatus Ponderosibacter sp. Uisw_141_02
KEGG pathway pond04156
Class: Cellular Processes > Cell growth and death
